One subsystem of EMBL GEMs Vibrio proteolyticus NBRC 13287, a genome-scale metabolic model of Vibrio proteolyticus NBRC 13287: 51 reactions and 44 genes.
The model file names no subsystems; reactions are grouped by the subsystem or pathway that their identifiers have in BiGG, VMH, KEGG or MetaCyc, so a group may be only a fragment of its pathway.

reaction | equation | compartment | EC | gene rule | PMID
Arsenate reductase | Arsenate + 2 Reduced glutathione => Arsenite + Oxidized glutathione + H2O | cytosol | 1.20.4.1 | WP_021704381.1 | -
Calcium (Ca+2) transport out via proton antiport (periplasm) | Calcium [cytosol] + H+ [periplasm] => H+ [cytosol] + Calcium [periplasm] | several | - | WP_021703364.1 | -
Calcium / sodium antiporter (1:1) | Calcium [cytosol] + Sodium [periplasm] <=> Sodium [cytosol] + Calcium [periplasm] | several | - | WP_021704417.1 | -
Chloride transport out via proton antiport (2:1) (periplasm) | H+ [cytosol] + 2 Chloride [periplasm] => 2 Chloride [cytosol] + H+ [periplasm] | several | - | WP_021705171.1 | -
Cobalt (Co+2) ABC transporter (periplasm) | ATP [cytosol] + Co2+ [cytosol] + H2O [cytosol] => ADP [cytosol] + H+ [cytosol] + Phosphate [cytosol] + Co2+ [periplasm] | several | - | WP_021703836.1 | -
Cobalt (Co+2) transport out via proton antiport (periplasm) | Co2+ [cytosol] + H+ [periplasm] => H+ [cytosol] + Co2+ [periplasm] | several | - | WP_040903218.1 or WP_081693177.1 | -
Cuprous Oxidase (Cu+1) | 4 Cu+ + 4 H+ + O2 => 4 Cu2+ + 2 H2O | periplasm | 1.16.3 | WP_021707312.1 | -
Copper transport in via permease (no H+) | Cu2+ [periplasm] => Cu2+ [cytosol] | several | - | - | -
Copper (Cu+2) ABC transporter (periplasm) | ATP [cytosol] + Cu2+ [cytosol] + H2O [cytosol] => ADP [cytosol] + H+ [cytosol] + Phosphate [cytosol] + Cu2+ [periplasm] | several | 3.6.3.4 | WP_021703836.1 | -
Cyanide sulfurtransferase (periplasmic) | Hydrogen cyanide + Thiosulfate => H+ + Sulfite + Thiocyanate | periplasm | 2.8.1.1 | WP_021706299.1 | -
Fe-enterobactin transport via ABC system (periplasm) | ATP [cytosol] + H2O [cytosol] + Fe-enterobactin [periplasm] => ADP [cytosol] + Fe-enterobactin [cytosol] + H+ [cytosol] + Phosphate [cytosol] | several | 3.6.3.34 | - | -
Fe-enterobactin reduction (Fe(III)-unloading) | 2 Fe-enterobactin + Reduced riboflavin => 2 Enterochelin + 2 Fe2+ + 2 H+ + Riboflavin | cytosol | - | - | -
Enterochelin Esterase | Enterochelin + 3 H2O => 3 2,3-dihydroxybenzoylserine + 3 H+ | cytosol | 3.1.1 | - | -
Iron (Fe+2) transport out via proton antiport (periplasm) | Fe2+ [cytosol] + H+ [periplasm] => H+ [cytosol] + Fe2+ [periplasm] | several | - | WP_040903218.1 | -
Iron (II) transport via ABC system (periplasm) | ATP [cytosol] + H2O [cytosol] + Fe2+ [periplasm] => ADP [cytosol] + Fe2+ [cytosol] + H+ [cytosol] + Phosphate [cytosol] | several | - | WP_021703874.1 | -
Iron (II) transport in via proton symport (periplasm) | Fe2+ [periplasm] + H+ [periplasm] => Fe2+ [cytosol] + H+ [cytosol] | several | - | WP_021703393.1 | -
Ferroxidase | 4 Fe2+ + 4 H+ + O2 => 4 Fe3+ + 2 H2O | periplasm | 1.16.3.1 | WP_021707312.1 | -
Iron (III) transport via ABC system (periplasm to cytoplasm) | ATP [cytosol] + H2O [cytosol] + Fe3+ [periplasm] => ADP [cytosol] + Fe3+ [cytosol] + H+ [cytosol] + Phosphate [cytosol] | several | 3.6.3.30 | WP_021705718.1 and WP_021705719.1 and WP_021705720.1 | -
Enterochelin transport (secretion periplasm) | Enterochelin [periplasm] + H+ [periplasm] => H+ [cytosol] + Enterochelin [extracellular space] | several | - | WP_021704890.1 or WP_021706937.1 | -
Ferroxamine transport via ABC system (periplasm) | ATP [cytosol] + H2O [cytosol] + Ferroxamine [periplasm] => ADP [cytosol] + Ferroxamine [cytosol] + H+ [cytosol] + Phosphate [cytosol] | several | - | WP_021703582.1 and WP_021703583.1 and WP_021703584.1 | -
Ferroxamine reductase | 2 Ferroxamine + Reduced riboflavin => 2 Fe2+ + 2 Ferroxamine minus Fe(3) + 2 H+ + Riboflavin | cytosol | - | - | -
Ferroxamine (minus Fe3) secretion (to periplasm) | Ferroxamine minus Fe(3) [cytosol] + H+ [periplasm] => H+ [cytosol] + Ferroxamine minus Fe(3) [periplasm] | several | - | - | -
Ferroxamine (minus Fe3) secretion (to extracellular) | Ferroxamine minus Fe(3) [periplasm] + H+ [periplasm] => H+ [cytosol] + Ferroxamine minus Fe(3) [extracellular space] | several | - | - | -
Mercury (Hg+2) ABC transporter (periplasm) | ATP [cytosol] + H2O [cytosol] + Hg2+ [cytosol] => ADP [cytosol] + H+ [cytosol] + Phosphate [cytosol] + Hg2+ [periplasm] | several | - | WP_021703836.1 | -
Mercury (Hg+2) transport out via proton antiport (periplasm) | Hg2+ [cytosol] + H+ [periplasm] => H+ [cytosol] + Hg2+ [periplasm] | several | - | WP_040903218.1 | -
Magnesium (Mg+2) ABC transporter (ubtake, periplasm) | ATP [cytosol] + H2O [cytosol] + Magnesium [periplasm] => ADP [cytosol] + H+ [cytosol] + Magnesium [cytosol] + Phosphate [cytosol] | several | 3.6.3.2 | WP_021706444.1 or WP_021707253.1 | -
Manganese (Mn+2) transport out via proton antiport (periplasm) | Mn2+ [cytosol] + H+ [periplasm] => H+ [cytosol] + Mn2+ [periplasm] | several | - | WP_040903218.1 or WP_081693177.1 | -
Molybdate transport via ABC system (periplasm) | ATP [cytosol] + H2O [cytosol] + Molybdate [periplasm] => ADP [cytosol] + H+ [cytosol] + Molybdate [cytosol] + Phosphate [cytosol] | several | 3.6.3.29 | WP_021705262.1 and WP_021705263.1 and WP_021705264.1 | -
Nitrious oxide transport (diffusion) | Nitrous oxide [periplasm] <=> Nitrous oxide [cytosol] | several | - | none (spontaneous) | -
Sodium proton antiporter (H:NA is 1.5) (periplasm) | 2 Sodium [cytosol] + 3 H+ [periplasm] => 3 H+ [cytosol] + 2 Sodium [periplasm] | several | - | WP_021704161.1 | -
Sodium proton antiporter (H:NA is 2) (periplasm) | Sodium [cytosol] + 2 H+ [periplasm] => 2 H+ [cytosol] + Sodium [periplasm] | several | - | WP_021705443.1 | -
Sodium transport out via proton antiport (cytoplasm to periplasm) | Sodium [cytosol] + H+ [periplasm] => H+ [cytosol] + Sodium [periplasm] | several | - | WP_021703364.1 or WP_021704722.1 or WP_021705436.1 or WP_021705623.1 or WP_081693176.1 or WP_081693208.1 | -
Ammonia reversible transport (periplasm) | Ammonium [periplasm] <=> Ammonium [cytosol] | several | - | none (spontaneous) | -
NO transport (diffusion) | Nitric oxide [periplasm] <=> Nitric oxide [cytosol] | several | - | none (spontaneous) | -
O2 transport via diffusion (periplasm) | O2 [periplasm] <=> O2 [cytosol] | several | - | none (spontaneous) | -
Phosphate transport via ABC system (uptake, periplasm) | ATP [cytosol] + H2O [cytosol] + Phosphate [periplasm] => ADP [cytosol] + H+ [cytosol] + 2 Phosphate [cytosol] | several | 3.6.3.27 | WP_021706579.1 and WP_021706581.1 and WP_040903025.1 and WP_081693203.1 | -
Salmochelin S4 Fe III transport via ABC system periplasm | ATP [cytosol] + H2O [cytosol] + Salmochelin-S4-Fe-III [periplasm] => ADP [cytosol] + H+ [cytosol] + Phosphate [cytosol] + Salmochelin-S4-Fe-III [cytosol] | several | - | - | -
Salmochelin S4 Fe III reduction Fe III unloading | Reduced riboflavin + 2 Salmochelin-S4-Fe-III => 2 Fe2+ + 2 H+ + Riboflavin + 2 Salmochelin-S4 | cytosol | - | - | -
Salmochelin S4 transport secretion periplasm | H+ [periplasm] + Salmochelin-S4 [periplasm] => H+ [cytosol] + Salmochelin-S4 [extracellular space] | several | - | - | -
Sulfate transport via ABC system (periplasm) | ATP [cytosol] + H2O [cytosol] + Sulfate [periplasm] => ADP [cytosol] + H+ [cytosol] + Phosphate [cytosol] + Sulfate [cytosol] | several | 3.6.3.25 | WP_021705262.1 and WP_021705263.1 and WP_021705264.1 | -
Cadmium (Cd+2) ABC transporter (periplasm) | ATP [cytosol] + Cadmium [cytosol] + H2O [cytosol] => ADP [cytosol] + H+ [cytosol] + Phosphate [cytosol] + Cadmium [periplasm] | several | 3.6.3.46 | WP_021703836.1 | -
Cadmium (+2) transport in via permease (no H+) | Cadmium [periplasm] => Cadmium [cytosol] | several | - | - | -
Cadmium (Cd+2) transport out via proton antiport (periplasm) | Cadmium [cytosol] + H+ [periplasm] => H+ [cytosol] + Cadmium [periplasm] | several | - | WP_040903218.1 or WP_081693177.1 | -
Potassium transport in via proton symport (periplasm) | H+ [periplasm] + Potassium [periplasm] => H+ [cytosol] + Potassium [cytosol] | several | - | WP_021705173.1 or WP_021706991.1 or (WP_021706991.1 and WP_021707056.1) or (WP_021706991.1 and WP_021707117.1) or (WP_021706991.1 and WP_021707056.1 and WP_021707117.1) | -
Potassium transport out via proton antiport (periplasm) | Potassium [cytosol] + H+ [periplasm] => H+ [cytosol] + Potassium [periplasm] | several | - | WP_021703364.1 or WP_021704486.1 or WP_021704722.1 or WP_021705436.1 or WP_021706530.1 or WP_081693176.1 | -
Nickle (Ni+2) ABC transporter (periplasm) | ATP [cytosol] + H2O [cytosol] + Nickel [cytosol] => ADP [cytosol] + H+ [cytosol] + Phosphate [cytosol] + Nickel [periplasm] | several | 3.6.3.24 | WP_021703836.1 | -
Nickel (+2) transport in via permease (no H+) | Nickel [periplasm] => Nickel [cytosol] | several | - | - | -
Nickle (Ni+2) transport out via proton antiport (periplasm) | Nickel [cytosol] + H+ [periplasm] => H+ [cytosol] + Nickel [periplasm] | several | - | WP_040903218.1 or WP_081693177.1 | -
Zinc (Zn+2) ABC transporter, efflux (periplasm) | ATP [cytosol] + H2O [cytosol] + Zinc [cytosol] => ADP [cytosol] + H+ [cytosol] + Phosphate [cytosol] + Zinc [periplasm] | several | 3.6.3.5 | WP_021703836.1 | -
Zinc (Zn+2) transport via ABC system (periplasm) | ATP [cytosol] + H2O [cytosol] + Zinc [periplasm] => ADP [cytosol] + H+ [cytosol] + Phosphate [cytosol] + Zinc [cytosol] | several | 3.6.3.5 | WP_021703869.1 and WP_021703870.1 and WP_021703871.1 | -
Zinc (Zn+2) transport out via proton antiport (periplasm) | Zinc [cytosol] + H+ [periplasm] => H+ [cytosol] + Zinc [periplasm] | several | - | WP_040903218.1 or WP_081693177.1 | -

Subsystem: Inorganic Ion Transport and Metabolism